Organism: Canis lupus familiaris

Receptors in cell-cell communication lists:
- CD9: listed by ConnectomeDB2025; inferred from the human pair; PMID 21365281
- IL1R2: listed by ConnectomeDB2025; inferred from the human pair; PMID 22575642
- IL6R: listed by ConnectomeDB2025; inferred from the human pair; PMID 22575642
- ITGA5: listed by ConnectomeDB2025; inferred from the human pair; PMID 14970227
- ITGA6: listed by ConnectomeDB2025; inferred from the human pair; PMID 23888051
- ITGB1: listed by ConnectomeDB2025; inferred from the human pair; PMID 14970227, 23888051
- TNFRSF1A: listed by ConnectomeDB2025; inferred from the human pair; PMID 28794434

Ligand: ADAM17